Cytoskeleton organisation > microtubular network > microtubule dynamics
Solanum lycopersicum, MapMan bin assignment (MapMan store resource 539)

Identifier: 20.1.5
Parent bin: Cytoskeleton organisation > microtubular network
Child terms with annotated genes: Cytoskeleton organisation > microtubular network > microtubule dynamics > microtubule (MT) plus-end-tracking (8); Cytoskeleton organisation > microtubular network > microtubule dynamics > microtubule-stabilizing factor (WDL) (10); Cytoskeleton organisation > microtubular network > microtubule dynamics > regulatory E3 ubiquitin ligase (MREL/JUL) (2); Cytoskeleton organisation > microtubular network > microtubule dynamics > regulatory protein (SPR2) of microtubule growth pause state (1); Cytoskeleton organisation > microtubular network > microtubule dynamics > cortical microtubule organisation (11)

Cytoskeleton organisation > microtubular network > microtubule dynamics > microtubule (MT) plus-end-tracking (8):
- LOC101247844 (protein SPIRAL1-like 5)
- LOC101248633 (microtubule-associated protein RP/EB family member 1C)
- LOC101256145 (protein SPIRAL1-like 1)
- LOC101257849 (protein SPIRAL1-like 1)
- LOC101258583 (protein SPIRAL1-like 1)
- LOC101264612 (microtubule-associated protein RP/EB family member 1B)
- LOC101265332 (protein SPIRAL1-like 1)
- Solyc09g007340

Cytoskeleton organisation > microtubular network > microtubule dynamics > microtubule-stabilizing factor (WDL) (10):
- LOC101244726 (protein WVD2-like 4)
- LOC101246088 (protein WVD2-like 3)
- LOC101249396 (protein WVD2-like 4)
- LOC101252742 (protein WVD2-like 7)
- LOC101253184 (protein WVD2-like 7)
- LOC101253242 (protein WVD2-like 7)
- LOC101256524 (protein WVD2-like 2)
- LOC101258086 (protein WVD2-like 5)
- LOC101261927 (protein WVD2-like 6)
- Solyc06g053780

Cytoskeleton organisation > microtubular network > microtubule dynamics > regulatory E3 ubiquitin ligase (MREL/JUL) (2):
- LOC101255868 (probable E3 ubiquitin-protein ligase RHG1A)
- LOC101266656 (probable E3 ubiquitin-protein ligase RHG1A)

Cytoskeleton organisation > microtubular network > microtubule dynamics > regulatory protein (SPR2) of microtubule growth pause state (1):
- LOC778348 (CONSTANS interacting protein 7)

Cytoskeleton organisation > microtubular network > microtubule dynamics > cortical microtubule organisation (11):
- LOC101252685 (uncharacterized LOC101252685)
- LOC101256626 (uncharacterized LOC101256626)
- LOC101257082 (uncharacterized LOC101257082)
- LOC101257349 (uncharacterized LOC101257349)
- LOC101258634 (filament-like plant protein 3)
- LOC101261129 (filament-like plant protein)
- LOC101262597 (uncharacterized LOC101262597)
- LOC101265870 (uncharacterized LOC101265870)
- Solyc02g077090
- Solyc10g049800
- Solyc12g049500
